MapMan bin: Cell cycle organisation > cytokinesis > phragmoplast microtubule organization > microtubule plus-end-tracking protein (EB1)
Species: Capsicum annuum
Database: MapMan bin assignment (PLAZA 5.0)
Identifier: 13.4.3.1
Parent bin: Cell cycle organisation > cytokinesis > phragmoplast microtubule organization

Genes assigned to this bin (2):
- CAN.G370.12
- CAN.G407.113
